Regulon: Sobic.003G273300 targets
Species: Sorghum bicolor
Database: PlantRegMap
Method: promoter motif matches that lie in conserved elements or pass the FunTFBS conservation filter

Targets with a functional binding site (FunTFBS) (63):
Sobic.008G136800, Sobic.004G256000, Sobic.007G178600, Sobic.001G340500, Sobic.001G008200, Sobic.006G135525, Sobic.K033000, Sobic.010G217800, Sobic.001G008100, Sobic.003G204000, Sobic.002G385200, Sobic.003G375600, Sobic.004G152700, Sobic.004G339500, Sobic.007G184600, Sobic.001G340600, Sobic.003G209400, Sobic.005G004400, Sobic.001G141700, Sobic.001G436200, Sobic.002G101000, Sobic.003G330000, Sobic.003G069800, Sobic.K002900, Sobic.008G088872,
Sobic.002G425400, Sobic.007G222800, Sobic.010G114900, Sobic.005G189100, Sobic.009G198900, Sobic.007G093800, Sobic.010G217900, Sobic.002G399200, Sobic.001G289200, Sobic.001G395100, Sobic.009G039800, Sobic.004G231600, Sobic.003G310900, Sobic.001G371000, Sobic.006G220000, Sobic.005G195800, Sobic.008G008500, Sobic.004G029032, Sobic.010G150450, Sobic.010G255400, Sobic.001G051500, Sobic.002G399100, Sobic.008G004600, Sobic.001G450000, Sobic.002G383600,
Sobic.006G275700, Sobic.010G002301, Sobic.005G195301, Sobic.004G152501, Sobic.006G255900, Sobic.010G249100, Sobic.001G099800, Sobic.006G044600, Sobic.008G134900, Sobic.006G256500, Sobic.003G044400, Sobic.003G109500, Sobic.001G495700

Targets with a motif in a conserved element (317):
Sobic.001G013500 Sobic.001G039700 Sobic.001G041100 Sobic.001G041200 Sobic.001G052400 Sobic.001G057300 Sobic.001G057700 Sobic.001G057800 Sobic.001G068132 Sobic.001G088800 Sobic.001G098900 Sobic.001G099000 Sobic.001G107200 Sobic.001G132900 Sobic.001G134400 Sobic.001G147200 Sobic.001G149000 Sobic.001G151100 Sobic.001G152000 Sobic.001G152100 Sobic.001G173800 Sobic.001G175300 Sobic.001G199100 Sobic.001G205200 Sobic.001G214800
Sobic.001G220300 Sobic.001G233532 Sobic.001G237700 Sobic.001G250750 Sobic.001G276100 Sobic.001G282200 Sobic.001G294900 Sobic.001G295200 Sobic.001G299500 Sobic.001G322400 Sobic.001G328350 Sobic.001G334300 Sobic.001G346700 Sobic.001G355400 Sobic.001G376900 Sobic.001G378100 Sobic.001G392300 Sobic.001G401400 Sobic.001G402050 Sobic.001G409600 Sobic.001G425000 Sobic.001G431700 Sobic.001G434450 Sobic.001G440600 Sobic.001G458900
Sobic.001G465300 Sobic.001G469900 Sobic.001G473400 Sobic.001G501800 Sobic.001G508900 Sobic.001G509000 Sobic.001G515200 Sobic.001G524400 Sobic.001G524500 Sobic.001G530600 Sobic.001G532100 Sobic.001G536000 Sobic.001G539400 Sobic.001G543100 Sobic.001G543200 Sobic.002G003300 Sobic.002G015266 Sobic.002G044000 Sobic.002G047600 Sobic.002G058700 Sobic.002G060450 Sobic.002G074500 Sobic.002G092050 Sobic.002G134600 Sobic.002G138900
Sobic.002G145800 Sobic.002G179300 Sobic.002G192900 Sobic.002G198100 Sobic.002G204100 Sobic.002G260700 Sobic.002G281600 Sobic.002G286400 Sobic.002G291800 Sobic.002G304900 Sobic.002G337300 Sobic.002G352600 Sobic.002G365900 Sobic.002G380000 Sobic.002G384800 Sobic.002G385450 Sobic.002G402500 Sobic.003G018600 Sobic.003G025900 Sobic.003G030400 Sobic.003G058900 Sobic.003G067201 Sobic.003G078200 Sobic.003G093600 Sobic.003G099100
Sobic.003G104100 Sobic.003G108700 Sobic.003G114800 Sobic.003G115100 Sobic.003G122500 Sobic.003G125332 Sobic.003G127600 Sobic.003G128200 Sobic.003G132000 Sobic.003G138900 Sobic.003G139600 Sobic.003G140450 Sobic.003G175100 Sobic.003G211100 Sobic.003G218600 Sobic.003G220700 Sobic.003G220900 Sobic.003G241800 Sobic.003G258300 Sobic.003G258400 Sobic.003G258900 Sobic.003G278300 Sobic.003G279800 Sobic.003G291000 Sobic.003G291400
Sobic.003G297000 Sobic.003G338966 Sobic.003G339300 Sobic.003G341700 Sobic.003G361500 Sobic.003G367900 Sobic.003G382700 Sobic.003G392275 Sobic.003G396600 Sobic.003G401400 Sobic.003G404500 Sobic.003G416700 Sobic.003G423800 Sobic.003G425100 Sobic.003G433500 Sobic.004G009700 Sobic.004G009900 Sobic.004G010900 Sobic.004G011000 Sobic.004G033200 Sobic.004G033300 Sobic.004G035300 Sobic.004G036700 Sobic.004G060400 Sobic.004G060500
Sobic.004G064600 Sobic.004G095300 Sobic.004G099800 Sobic.004G103200 Sobic.004G123000 Sobic.004G190600 Sobic.004G193500 Sobic.004G196400 Sobic.004G198500 Sobic.004G202500 Sobic.004G215900 Sobic.004G243300 Sobic.004G246500 Sobic.004G253050 Sobic.004G254500 Sobic.004G259300 Sobic.004G261500 Sobic.004G265700 Sobic.004G271200 Sobic.004G271300 Sobic.004G271500 Sobic.004G286900 Sobic.004G287700 Sobic.004G305600 Sobic.004G306100
Sobic.004G309800 Sobic.004G319800 Sobic.004G319900 Sobic.004G322200 Sobic.004G339700 Sobic.004G345300 Sobic.004G353300 Sobic.004G357400 Sobic.004G358500 Sobic.005G041400 Sobic.005G080900 Sobic.005G110800 Sobic.005G127300 Sobic.005G199200 Sobic.006G017100 Sobic.006G026250 Sobic.006G027101 Sobic.006G034500 Sobic.006G049600 Sobic.006G055200 Sobic.006G056100 Sobic.006G058900 Sobic.006G067500 Sobic.006G082400 Sobic.006G082500
Sobic.006G094100 Sobic.006G096600 Sobic.006G135000 Sobic.006G138100 Sobic.006G143200 Sobic.006G159000 Sobic.006G159400 Sobic.006G180700 Sobic.006G181700 Sobic.006G196900 Sobic.006G210800 Sobic.006G211200 Sobic.006G214400 Sobic.006G222400 Sobic.006G226300 Sobic.006G233000 Sobic.006G248900 Sobic.006G252100 Sobic.006G259900 Sobic.006G262501 Sobic.007G019400 Sobic.007G022500 Sobic.007G022600 Sobic.007G026300 Sobic.007G028900
Sobic.007G031600 Sobic.007G050400 Sobic.007G056500 Sobic.007G071900 Sobic.007G085000 Sobic.007G099100 Sobic.007G102000 Sobic.007G117100 Sobic.007G132400 Sobic.007G141001 Sobic.007G161000 Sobic.007G163700 Sobic.007G164900 Sobic.007G165200 Sobic.007G184400 Sobic.007G184500 Sobic.007G193300 Sobic.007G202540 Sobic.007G209500 Sobic.007G216900 Sobic.008G013000 Sobic.008G013100 Sobic.008G021100 Sobic.008G032200 Sobic.008G032300
Sobic.008G033900 Sobic.008G038500 Sobic.008G046900 Sobic.008G075300 Sobic.008G088100 Sobic.008G093500 Sobic.008G101600 Sobic.008G103800 Sobic.008G124766 Sobic.008G135401 Sobic.008G135500 Sobic.008G137000 Sobic.008G139700 Sobic.008G141100 Sobic.008G149500 Sobic.008G150000 Sobic.009G004400 Sobic.009G004500 Sobic.009G040500 Sobic.009G040600 Sobic.009G083200 Sobic.009G114400 Sobic.009G118400 Sobic.009G136700 Sobic.009G175300
Sobic.009G177100 Sobic.009G177700 Sobic.009G178550 Sobic.009G191500 Sobic.009G209100 Sobic.009G213500 Sobic.009G223300 Sobic.009G237500 Sobic.009G240100 Sobic.009G246500 Sobic.009G251600 Sobic.009G254900 Sobic.009G256800 Sobic.009G257500 Sobic.009G258600 Sobic.010G001800 Sobic.010G013900 Sobic.010G032700 Sobic.010G034100 Sobic.010G053100 Sobic.010G056200 Sobic.010G056700 Sobic.010G064200 Sobic.010G070500 Sobic.010G070600
Sobic.010G076400 Sobic.010G096000 Sobic.010G114200 Sobic.010G134500 Sobic.010G136200 Sobic.010G140800 Sobic.010G166850 Sobic.010G194700 Sobic.010G204700 Sobic.010G216300 Sobic.010G240900 Sobic.010G249200 Sobic.010G251600 Sobic.010G264400 Sobic.010G269500 Sobic.010G269600 Sobic.K000200
